Pathway: Phenylalanine, tyrosine and tryptophan biosynthesis - Aurantimonas sp. HBX-1
KEGG pathway aub00400
Organism: Aurantimonas sp. HBX-1 (Prokaryotes > Bacteria > Alphaproteobacteria > Aurantimonas)
Derived from the reference map by orthology, which does not show that the pathway is active here.
Only part of this genome's gene assignments is listed here.
Class: Metabolism > Amino acid metabolism

Tryptophan biosynthesis, chorismate => tryptophan (module M00023, complete in this genome)
(1) Chorismate => Anthranilate. Reaction R00985 or R00986.
(2) Anthranilate <=> N-(5-Phospho-D-ribosyl)anthranilate. N-(5-Phospho-D-ribosyl)anthranilate + Diphosphate <=> Anthranilate + 5-Phospho-alpha-D-ribose 1-diphosphate (R01073, EC 2.4.2.18). Catalysed by anthranilate phosphoribosyltransferase: trpD (LXB15_09090).
(3) N-(5-Phospho-D-ribosyl)anthranilate <=> 1-(2-Carboxyphenylamino)-1-deoxy-D-ribulose 5-phosphate (R03509, EC 5.3.1.24). Catalysed by phosphoribosylanthranilate isomerase: LXB15_18650.
(4) 1-(2-Carboxyphenylamino)-1-deoxy-D-ribulose 5-phosphate <=> Indoleglycerol phosphate. 1-(2-Carboxyphenylamino)-1-deoxy-D-ribulose 5-phosphate <=> Indoleglycerol phosphate + CO2 + H2O (R03508, EC 4.1.1.48). Catalysed by indole-3-glycerol phosphate synthase: trpC (LXB15_09095).
(5) Indoleglycerol phosphate <=> L-Tryptophan. L-Serine + Indoleglycerol phosphate <=> L-Tryptophan + D-Glyceraldehyde 3-phosphate + H2O (R02722, EC 4.2.1.20). Catalysed by tryptophan synthase alpha chain: trpA (LXB15_18630); tryptophan synthase beta chain: trpB (LXB15_18645).

Further reactions
  2-Dehydro-3-deoxy-D-arabino-heptonate 7-phosphate => 3-Dehydroquinate. 2-Dehydro-3-deoxy-D-arabino-heptonate 7-phosphate <=> 3-Dehydroquinate + Orthophosphate (R03083, EC 4.2.3.4). Catalysed by 3-dehydroquinate synthase: aroB (LXB15_01870).
  Shikimate 3-phosphate <=> 5-O-(1-Carboxyvinyl)-3-phosphoshikimate. Phosphoenolpyruvate + Shikimate 3-phosphate <=> Orthophosphate + 5-O-(1-Carboxyvinyl)-3-phosphoshikimate (R03460, EC 2.5.1.19). Catalysed by 3-phosphoshikimate 1-carboxyvinyltransferase: aroA (LXB15_19270).
  5-O-(1-Carboxyvinyl)-3-phosphoshikimate => Chorismate. 5-O-(1-Carboxyvinyl)-3-phosphoshikimate <=> Chorismate + Orthophosphate (R01714, EC 4.2.3.5). Catalysed by chorismate synthase: aroC (LXB15_15785).
  Phenylpyruvate <=> L-Phenylalanine. L-Phenylalanine + 2-Oxoglutarate <=> Phenylpyruvate + L-Glutamate (R00694, EC 2.6.1.1). Catalysed by aspartate aminotransferase: LXB15_05065, LXB15_06440.
  3-(4-Hydroxyphenyl)pyruvate <=> L-Tyrosine. L-Tyrosine + 2-Oxoglutarate <=> 3-(4-Hydroxyphenyl)pyruvate + L-Glutamate (R00734, EC 2.6.1.1). Catalysed by aspartate aminotransferase: LXB15_05065, LXB15_06440.
  3-Dehydroshikimate => 3,4-Dihydroxybenzoate. 3-Dehydroshikimate <=> 3,4-Dihydroxybenzoate + H2O (R01627, EC 4.2.1.118). Catalysed by 3-dehydroshikimate dehydratase: LXB15_03060.
  Indoleglycerol phosphate <=> Indole. Indoleglycerol phosphate <=> Indole + D-Glyceraldehyde 3-phosphate (R02340, EC 4.2.1.20). Catalysed by tryptophan synthase alpha chain: trpA; tryptophan synthase beta chain: trpB.
  Indole => L-Tryptophan. L-Serine + Indole <=> L-Tryptophan + H2O (R00674, EC 4.2.1.20). Catalysed by tryptophan synthase alpha chain: trpA; tryptophan synthase beta chain: trpB.

Modules complete in this genome
  Shikimate pathway, phosphoenolpyruvate + erythrose-4P => chorismate (M00022)
  Tryptophan biosynthesis, chorismate => tryptophan (M00023)
